Organism: Phyllobacterium phragmitis. Proteins placed by automatic annotation (unreviewed entries).

Sub-pathway: sirohydrochlorin from precorrin-2
Step 1 of 1: precorrin-2 dehydrogenase (EC 1.3.1.76). Genes: cobA (C5748_11580, A0A2S9IS52), C5748_04245 (A0A2S9IVS1)
  precorrin-2 + NAD(+) = sirohydrochlorin + NADH + 2 H(+) [RHEA:15613]

Not placed at a step:
Other members. Genes: cobA (C5748_02315, A0A2S9IX30)

Pathway: siroheme biosynthesis (porphyrin-containing compound metabolism) in Phyllobacterium phragmitis.
